# Thermodesulfatator indicus DSM 15286

Carbohydrate-active enzymes of this genome, by CAZy family (locus or protein name [GenBank protein]).
Taxonomy ID: 667014
Lineage: cellular organisms; Bacteria; Pseudomonadati; Thermodesulfobacteriota; Thermodesulfobacteria; Thermodesulfobacteriales; Thermodesulfatatoraceae; Thermodesulfatator; Thermodesulfatator indicus
Glycoside Hydrolases (GH) in 7 proteins; GlycosylTransferases (GT) in 29 proteins

GH23 (1): Thein_0758 [AEH44636.1]
GH57 (3): Thein_0012 [AEH43898.1]; Thein_0790 [AEH44668.1]; Thein_2045 [AEH45895.1]
GH171 (1): Thein_1170 [AEH45038.1]
GH176 (1): Thein_1523 [AEH45384.1]
GHnc (1): Thein_1741 [AEH45599.1]
GT2 (5): Thein_0689 [AEH44569.1]; Thein_0690 [AEH44570.1]; Thein_1751 [AEH45609.1]; Thein_1754 [AEH45612.1]; Thein_2151 [AEH45999.1]
GT4 (11): Thein_0594 [AEH44475.1]; Thein_0707 [AEH44587.1]; Thein_0708 [AEH44588.1]; Thein_0710 [AEH44590.1]; Thein_0730 [AEH44610.1]; Thein_1081 [AEH44952.1]; Thein_1524 [AEH45385.1]; Thein_1601 [AEH45461.1]; Thein_1602 [AEH45462.1]; Thein_1672 [AEH45531.1]; Thein_1745 [AEH45603.1]
GT5 (1): Thein_1280 [AEH45147.1]
GT9 (2): Thein_1311 [AEH45178.1]; Thein_1313 [AEH45180.1]
GT19 (1): Thein_1522 [AEH45383.1]
GT28 (1): Thein_0434 [AEH44316.1]
GT30 (1): Thein_0083 [AEH43968.1]
GT51 (1): Thein_0765 [AEH44643.1]
GT119 (1): Thein_1328 [AEH45195.1]
GT121 (2): Thein_0691 [AEH44571.1]; Thein_1746 [AEH45604.1]
GTnc (3): Thein_0448 [AEH44330.1]; Thein_0736 [AEH44616.1]; Thein_2028 [AEH45879.1]